Ligand: RLP43
Organism: Arabidopsis thaliana
Protein name: Receptor-like protein 43

Receptors in cell-cell communication lists:
AT1G16260: listed by PlantPhoneDB; from orthologs
AT1G17910: listed by PlantPhoneDB; from orthologs
AT1G19390: listed by PlantPhoneDB; from orthologs
AT1G25390: listed by PlantPhoneDB; from orthologs
AT1G69730: listed by PlantPhoneDB; from orthologs
AT1G69910: listed by PlantPhoneDB; from orthologs
AT2G23450: listed by PlantPhoneDB; from orthologs
AT3G25490: listed by PlantPhoneDB; from orthologs
AT3G53840: listed by PlantPhoneDB; from orthologs
AT4G31100: listed by PlantPhoneDB; from orthologs
AT4G31110: listed by PlantPhoneDB; from orthologs
AT5G02070: listed by PlantPhoneDB; from orthologs
AT5G66790: listed by PlantPhoneDB; from orthologs
RFO1: listed by PlantPhoneDB; from orthologs
WAK1 (Wall-associated receptor kinase 1): listed by PlantPhoneDB; from orthologs
WAK2 (Wall-associated receptor kinase 2): listed by PlantPhoneDB; from orthologs
WAK3 (Wall-associated receptor kinase 3): listed by PlantPhoneDB; from orthologs
WAK4 (Wall-associated receptor kinase 4): listed by PlantPhoneDB; from orthologs
WAK5 (Wall-associated receptor kinase 5): listed by PlantPhoneDB; from orthologs
WAKL1 (Wall-associated receptor kinase-like 1): listed by PlantPhoneDB; from orthologs
WAKL10 (Wall-associated receptor kinase-like 10): listed by PlantPhoneDB; from orthologs
WAKL2 (Wall-associated receptor kinase-like 2): listed by PlantPhoneDB; from orthologs
WAKL3 (Wall-associated receptor kinase-like 3): listed by PlantPhoneDB; from orthologs
WAKL4 (Wall-associated receptor kinase-like 4): listed by PlantPhoneDB; from orthologs
WAKL5 (Wall-associated receptor kinase-like 5): listed by PlantPhoneDB; from orthologs
WAKL6 (Wall-associated receptor kinase-like 6): listed by PlantPhoneDB; from orthologs